Propanoate degradation in Collimonas fungivorans Ter331

Class: Organic acid metabolism. Proteins placed by automatic annotation (unreviewed entries).

Member: aconitate hydratase (EC 4.2.1.3); 2-methylcitrate dehydratase (EC 4.2.1.79). Genes: prpD (CFU_3531, G0AAR1)
  citrate = D-threo-isocitrate [RHEA:10336]
  (2S,3S)-2-methylcitrate = 2-methyl-cis-aconitate + H2O [RHEA:17725]
Member: methylisocitrate lyase (EC 4.1.3.30). Genes: prpB (CFU_3534, G0AAR4)
  (2S,3R)-3-hydroxybutane-1,2,3-tricarboxylate = pyruvate + succinate [RHEA:16809]
